Pyridoxine 5'-phosphate biosynthesis in Nitrospirillum viridazoti CBAmc

Class: Cofactor biosynthesis. Proteins placed by automatic annotation (unreviewed entries).

Sub-pathway: pyridoxine 5'-phosphate from D-erythrose 4-phosphate
Step 4 of 5: 4-hydroxythreonine-4-phosphate dehydrogenase (EC 1.1.1.262). Genes: pdxA (Y958_18200, A0A248JWC8)
  4-(phosphooxy)-L-threonine + NAD(+) = 3-amino-2-oxopropyl phosphate + CO2 + NADH [RHEA:32275]
Step 5 of 5: pyridoxine 5'-phosphate synthase (EC 2.6.99.2). Genes: pdxJ (Y958_06995, A0A248JPZ1)
  3-amino-2-oxopropyl phosphate + 1-deoxy-D-xylulose 5-phosphate = pyridoxine 5'-phosphate + phosphate + 2 H2O + H(+) [RHEA:15265]
